Nitrate reduction (assimilation) in Streptomyces coelicolor A3(2)

Class: Nitrogen metabolism. Proteins placed by automatic annotation (unreviewed entries).

Member: assimilatory sulfite reductase (ferredoxin) (EC 1.8.7.1). Genes: nirB (SCO2487, Q9L2D2)
  hydrogen sulfide + 6 oxidized [2Fe-2S]-[ferredoxin] + 3 H2O = sulfite + 6 reduced [2Fe-2S]-[ferredoxin] + 7 H(+) [RHEA:23132]
